A KEGG organism pathway
Organism: Methylorubrum zatmanii (Prokaryotes > Bacteria > Alphaproteobacteria > Methylorubrum)
Projected from a reference pathway through KEGG orthologs, so not all of it need apply to this organism.

[Reaction sequence 1]
(1) Propanoyl-CoA => (S)-Methylmalonyl-CoA. ATP + Propanoyl-CoA + HCO3- <=> ADP + Orthophosphate + (S)-Methylmalonyl-CoA (R01859, EC 6.4.1.3). Catalysed by propionyl-CoA carboxylase alpha subunit: B2G69_22540; propionyl-CoA carboxylase beta subunit: B2G69_08665.
(2) (S)-Methylmalonyl-CoA <=> (R)-Methylmalonyl-CoA. (R)-Methylmalonyl-CoA <=> (S)-Methylmalonyl-CoA (R02765, EC 5.1.99.1). Catalysed by methylmalonyl-CoA/ethylmalonyl-CoA epimerase: B2G69_12290.
(3) (R)-Methylmalonyl-CoA <=> Succinyl-CoA (R00833, EC 5.4.99.2). Catalysed by methylmalonyl-CoA mutase: B2G69_05955, B2G69_19560.

[Further reactions]
* L-Leucine <=> 4-Methyl-2-oxopentanoate. L-Leucine + 2-Oxoglutarate <=> 4-Methyl-2-oxopentanoate + L-Glutamate (R01090, EC 2.6.1.42). Catalysed by branched-chain amino acid aminotransferase: B2G69_01415, B2G69_04985, B2G69_20370.
* Enzyme N6-(dihydrolipoyl)lysine => Enzyme N6-(lipoyl)lysine. Enzyme N6-(dihydrolipoyl)lysine + NAD+ <=> Enzyme N6-(lipoyl)lysine + NADH + H+ (R07618, EC 1.8.1.4). Catalysed by dihydrolipoyl dehydrogenase: B2G69_02315, B2G69_15900, B2G69_21510.
* 3-Methylbutanoyl-CoA => 3-Methylcrotonyl-CoA. 3-Methylbutanoyl-CoA + FAD <=> 3-Methylcrotonyl-CoA + FADH2 (R04095, EC 1.3.8.7). Catalysed by acyl-CoA dehydrogenase: B2G69_04960.
* (S)-2-Methylbutanoyl-CoA => 2-Methylbut-2-enoyl-CoA. (S)-2-Methylbutanoyl-CoA + Acceptor <=> 2-Methylbut-2-enoyl-CoA + Reduced acceptor (R03172, EC 1.3.8.7). Catalysed by acyl-CoA dehydrogenase: B2G69_04960.
* 2-Methylbut-2-enoyl-CoA => (2S,3S)-3-Hydroxy-2-methylbutanoyl-CoA. (2S,3S)-3-Hydroxy-2-methylbutanoyl-CoA <=> 2-Methylbut-2-enoyl-CoA + H2O (R04204, EC 4.2.1.17). Catalysed by 3-hydroxyacyl-CoA dehydrogenase / enoyl-CoA hydratase / 3-hydroxybutyryl-CoA epimerase: B2G69_23770.
* (2S,3S)-3-Hydroxy-2-methylbutanoyl-CoA <=> 2-Methylacetoacetyl-CoA. (2S,3S)-3-Hydroxy-2-methylbutanoyl-CoA + NAD+ <=> 2-Methylacetoacetyl-CoA + NADH + H+ (R04203, EC 1.1.1.35). Catalysed by 3-hydroxyacyl-CoA dehydrogenase / enoyl-CoA hydratase / 3-hydroxybutyryl-CoA epimerase: B2G69_23770.
* Acetyl-CoA <=> Acetoacetyl-CoA. 2 Acetyl-CoA <=> CoA + Acetoacetyl-CoA (R00238, EC 2.3.1.9). Catalysed by acetyl-CoA C-acetyltransferase: B2G69_23785, B2G69_24900.
* 2-Methylpropanoyl-CoA => 2-Methylprop-2-enoyl-CoA. 2-Methylpropanoyl-CoA + Acceptor <=> 2-Methylprop-2-enoyl-CoA + Reduced acceptor (R02661, EC 1.3.8.7). Catalysed by acyl-CoA dehydrogenase: B2G69_04960.
* 2-Methylprop-2-enoyl-CoA => (S)-3-Hydroxyisobutyryl-CoA. 2-Methylprop-2-enoyl-CoA + H2O <=> (S)-3-Hydroxyisobutyryl-CoA (R04224, EC 4.2.1.17). Catalysed by 3-hydroxyacyl-CoA dehydrogenase / enoyl-CoA hydratase / 3-hydroxybutyryl-CoA epimerase: B2G69_23770.
* Methylmalonate => (R)-Methylmalonyl-CoA. Methylmalonate + CoA + ATP <=> (R)-Methylmalonyl-CoA + AMP + Diphosphate (R03383, EC 6.2.1.-). Catalysed by malonyl-CoA/methylmalonyl-CoA synthetase: B2G69_11360.
* 3-Methylcrotonyl-CoA <=> 3-Hydroxyisovaleryl-CoA. 3-Hydroxyisovaleryl-CoA <=> 3-Methylcrotonyl-CoA + H2O (R04137, EC 4.2.1.17). Catalysed by 3-hydroxyacyl-CoA dehydrogenase / enoyl-CoA hydratase / 3-hydroxybutyryl-CoA epimerase: B2G69_23770.
* Acetoacetate <=> Acetoacetyl-CoA. Succinyl-CoA + Acetoacetate <=> Succinate + Acetoacetyl-CoA (R00410, EC 2.8.3.5). Catalysed by 3-oxoacid CoA-transferase subunit A: B2G69_22160; 3-oxoacid CoA-transferase subunit B: B2G69_22165.
* L-Valine <=> 3-Methyl-2-oxobutanoic acid. L-Valine + 2-Oxoglutarate <=> 3-Methyl-2-oxobutanoic acid + L-Glutamate (R01214, EC 2.6.1.42). Catalysed by branched-chain amino acid aminotransferase: B2G69_01415, B2G69_04985, B2G69_20370.
* 2-Methyl-3-oxopropanoate => Propanoyl-CoA. 2-Methyl-3-oxopropanoate + CoA + NAD+ <=> Propanoyl-CoA + CO2 + NADH + H+ (R00922, EC 1.2.1.27). Catalysed by malonate-semialdehyde dehydrogenase (acetylating) / methylmalonate-semialdehyde dehydrogenase: B2G69_13715.
* L-Isoleucine <=> (S)-3-Methyl-2-oxopentanoic acid. L-Isoleucine + 2-Oxoglutarate <=> (S)-3-Methyl-2-oxopentanoic acid + L-Glutamate (R02199, EC 2.6.1.42). Catalysed by branched-chain amino acid aminotransferase: B2G69_01415, B2G69_04985, B2G69_20370.
* L-3-Aminoisobutanoate <=> (S)-Methylmalonate semialdehyde. L-Alanine + (S)-Methylmalonate semialdehyde <=> Pyruvate + L-3-Aminoisobutanoate (R04187, EC 2.6.1.18). Catalysed by beta-alanine--pyruvate transaminase: B2G69_13780.

This pathway is Valine, leucine and isoleucine degradation - Methylorubrum zatmanii.
KEGG pathway mza00280
Class: Metabolism > Amino acid metabolism

[Modules complete in this genome]
* Propanoyl-CoA metabolism, propanoyl-CoA => succinyl-CoA (M00741)
